Organism: Sorghum bicolor. PlantSEED functional roles with their genes and reactions; genes were assigned by protein similarity to curated Arabidopsis enzymes.

Pyruvate,phosphate dikinase (EC 2.7.9.1)
  genes: Sobic.001G326900, Sobic.009G132900
  ATP + Phosphate + Pyruvate <=> PPi + AMP + Phosphoenolpyruvate + H+
Phosphoenolpyruvate carboxylase (EC 4.1.1.31)
  genes: Sobic.002G167000, Sobic.003G100600, Sobic.003G301800, Sobic.004G106900, Sobic.007G106500, Sobic.010G160700
  Phosphoenolpyruvate + H2CO3 => Phosphate + Oxaloacetate
Citrate synthase (si) (EC 2.3.3.1)
  genes: Sobic.004G078000, Sobic.004G101900
  CoA + H+ + Citrate <=> H2O + Acetyl-CoA + Oxaloacetate
Aspartate aminotransferase (EC 2.6.1.1)
  genes: Sobic.003G303300, Sobic.003G370800, Sobic.004G104700, Sobic.004G331700, Sobic.009G149400
  2-Oxoglutarate + L-Tyrosine <=> L-Glutamate + p-hydroxyphenylpyruvate
  2-Oxoglutarate + L-Phenylalanine <=> L-Glutamate + Phenylpyruvate
  2-Oxoglutarate + L-Aspartate <=> L-Glutamate + Oxaloacetate
Glutamate synthase [NADH] (EC 1.4.1.14)
  genes: Sobic.003G258800, Sobic.009G225700
  NAD + 2 L-Glutamate <=> NADH + 2-Oxoglutarate + L-Glutamine + H+
Asparagine synthetase [glutamine-hydrolyzing] (EC 6.3.5.4)
  genes: Sobic.005G003200, Sobic.010G110000
  H2O + ATP + L-Aspartate + L-Glutamine <=> PPi + AMP + L-Glutamate + H+ + L-Asparagine
NADP-specific glutamate dehydrogenase (EC 1.4.1.4)
  genes: Sobic.003G188400
  H2O + NADP + L-Glutamate <=> NADPH + NH3 + 2-Oxoglutarate + H+
Ornithine aminotransferase (EC 2.6.1.13)
  genes: Sobic.001G156100
  2-Oxoglutarate + Ornithine <=> L-Glutamate + L-Glutamate5-semialdehyde
Glutamine synthetase type II, eukaryotic (EC 6.3.1.2)
  genes: Sobic.001G116400, Sobic.001G451500, Sobic.004G247000, Sobic.006G249400
  ATP + NH3 + L-Glutamate <=> ADP + Phosphate + L-Glutamine + H+
Arginase (EC 3.5.3.1)
  genes: Sobic.006G004500
  H2O + L-Arginine => Ornithine + Urea
Aconitate hydratase (EC 4.2.1.3)
  genes: Sobic.001G512800, Sobic.007G068100
  D-threo-Isocitric acid <=> H2O + cis-Aconitate
  Citrate <=> H2O + cis-Aconitate
L-3-cyanoalanine synthase (EC 4.4.1.9)
  genes: Sobic.006G016900
  L-Cysteine + HCN => H+ + H2S + L-3-Cyanoalanine
Cyanoalanine nitrilase (EC 3.5.5.4)
  genes: Sobic.004G225000, Sobic.004G225100, Sobic.004G225200
  2 H2O + L-3-Cyanoalanine <=> NH3 + L-Aspartate
Isocitrate dehydrogenase [NADP] (EC 1.1.1.42)
  genes: Sobic.003G241500, Sobic.006G141600, Sobic.009G238900
  NADP + D-threo-Isocitric acid <=> NADPH + CO2 + 2-Oxoglutarate
Ferredoxin-dependent glutamate synthase (EC 1.4.7.1)
  genes: Sobic.002G402700
  2 L-Glutamate + 2 Oxidized-ferredoxins <=> 2-Oxoglutarate + L-Glutamine + 2 H+ + 2 Reduced-ferredoxins
Isocitrate dehydrogenase [NAD] catalytic subunit (EC 1.1.1.41)
  genes: Sobic.003G129900
  NAD + D-threo-Isocitric acid <=> NADH + CO2 + 2-Oxoglutarate
Isocitrate dehydrogenase [NAD] regulatory subunit (EC 1.1.1.41)
  genes: Sobic.004G202100, Sobic.006G120900
  NAD + D-threo-Isocitric acid <=> NADH + CO2 + 2-Oxoglutarate
L-glutamate gamma-semialdehyde dehydrogenase (EC 1.2.1.88)
  genes: Sobic.009G212600
  2 H2O + NAD + 1-Pyrroline-5-carboxylate => NADH + L-Glutamate + H+
3-cyanoalanine hydratase (4.2.1.65)
  genes: Sobic.004G225000, Sobic.004G225100, Sobic.004G225200
  L-Asparagine <=> H2O + L-3-Cyanoalanine

PlantSEED subsystem: Glutamine, glutamate, aspartate, asparagine metabolism.
Class: Amino acids
MetaCyc pathways covered: L-arginine degradation I (arginase pathway); L-asparagine biosynthesis I; L-aspartate biosynthesis; cyanide detoxification I; L-glutamate biosynthesis IV; L-glutamate biosynthesis III; L-glutamate biosynthesis V; L-glutamine biosynthesis III